Teichoic acid biosynthesis - Oscillatoria nigro-viridis
KEGG pathway oni00552
Organism: Oscillatoria nigro-viridis (Prokaryotes > Bacteria > Cyanobacteriota > Phormidium)
Genes are placed on KEGG's reference pathway by orthology. The organism may not use every step.
Class: Metabolism > Glycan biosynthesis and metabolism

Teichoic acids (TAs) are a class of cell surface glycopolymers found in the cell wall of Gram-positive bacteria. They are anionic polymers consisting of glycerol phosphate (GroP) or ribitol phosphate (RboP) repeat units linked by phosphodiester bonds. There are two types of teichoic acids: wall teichoic acid (WTA), which is attached to peptidoglycan by a disaccharide linkage unit, and lipoteichoic acid (LTA), which is attached to the plasma membrane by the Glc-DAG anchor. The repat units of both WTA and LTA may further be modified by glycosyl residues and/or D-alanine esters, generating structural variations.

## Reactions
  di-trans,poly-cis-Undecaprenyl diphosphate => di-trans,poly-cis-Undecaprenyl phosphate. di-trans,poly-cis-Undecaprenyl diphosphate + H2O <=> di-trans,poly-cis-Undecaprenyl phosphate + Orthophosphate (R05627, EC 3.6.1.27). Catalysed by undecaprenyl-diphosphatase: Osc7112_4201.
  UDP-N-acetyl-D-glucosamine + di-trans,poly-cis-Undecaprenyl phosphate => N-Acetyl-alpha-D-glucosaminyl-diphospho-ditrans,octacis-undecaprenol. UDP-N-acetyl-D-glucosamine + di-trans,poly-cis-Undecaprenyl phosphate <=> N-Acetyl-alpha-D-glucosaminyl-diphospho-ditrans,octacis-undecaprenol + UMP (R12859, EC 2.7.8.33). Catalysed by UDP-GlcNAc:undecaprenyl-phosphate/decaprenyl-phosphate GlcNAc-1-phosphate transferase: Osc7112_2373.
  N-Acetyl-alpha-D-glucosaminyl-diphospho-ditrans,octacis-undecaprenol + UDP-N-acetyl-D-mannosamine => N-Acetyl-beta-D-mannosaminyl-(1->4)-N-acetyl-alpha-D-glucosaminyl-diphospho-ditrans,octacis-undecaprenol. UDP-N-acetyl-D-mannosamine + N-Acetyl-alpha-D-glucosaminyl-diphospho-ditrans,octacis-undecaprenol <=> N-Acetyl-beta-D-mannosaminyl-(1->4)-N-acetyl-alpha-D-glucosaminyl-diphospho-ditrans,octacis-undecaprenol + UDP (R06129, EC 2.4.1.187). Catalysed by N-acetylglucosaminyldiphosphoundecaprenol N-acetyl-beta-D-mannosaminyltransferase: Osc7112_4265, Osc7112_5434.

## Other genes on the map
  Osc7112_1266: transcriptional attenuator, LytR family [K01005; EC 2.7.8.-]
  Osc7112_6194: transcriptional attenuator, LytR family [K01005; EC 2.7.8.-]

## Compounds on the reference map, across all species
UDP-N-acetyl-alpha-D-glucosamine; Choline; D-Alanine; CDP-choline; Phosphatidylglycerol; CDP-glycerol; Choline phosphate; 1,2-Diacyl-sn-glycerol; CDP-ribitol; di-trans,poly-cis-Undecaprenyl diphosphate; UDP-2-acetamido-4-dehydro-2,6-dideoxyglucose; di-trans,poly-cis-Undecaprenyl phosphate; N-Acetyl-beta-D-mannosaminyl-(1->4)-N-acetyl-alpha-D-glucosaminyl-diphospho-ditrans,octacis-undecaprenol; UDP-D-glucose; UDP-D-galactose; UDP-N-acetyl-D-glucosamine; UDP-N-acetyl-D-galactosamine; UDP-N-acetyl-D-mannosamine; beta-GlcNAc-P-undecaprenol; N-Acetyl-alpha-D-glucosaminyl-diphospho-ditrans,octacis-undecaprenol; 4-O-[(2R)-1-Glycerophospho]-N-acetyl-beta-D-mannosaminyl-(1->4)-N-acetyl-alpha-D-glucosaminyl-diphospho-ditrans,octacis-undecaprenol; PolyGroP-WTA; alpha-Glycosylated WTA; Und-PP-GlcNAc-ManNAc-GroP-RboP; PolyRboP-WTA; beta-Glycosylated WTA; (Ala)1 (Glc)1 (GlcNAc)1 (Gro)1 (ManNAc)1 (Rib-ol)2 (*)1 (P)3 (PP-Und)1; (GlcNAc)1 (Gro)2 (ManNAc)1 (P)2 (PP-Und)1; (GlcNAc)1 (Gro)2 (ManNAc)1 (Rib-ol)1 (*)1 (P)3 (PP-Und)1; alpha-O-GlcNAcylated WTA; (Ala)1 (GlcNAc)2 (Gro)2 (ManNAc)1 (Rib-ol)1 (*)1 (P)3 (PP-Und)1; beta-O-GlcNAcylated WTA; (Ala)1 (GlcNAc)2 (Gro)2 (ManNAc)1 (Rib-ol)1 (*)1 (P)3 (PP-Und)1; (GlcNAc)2 (Gro)2 (ManNAc)1 (Rib-ol)1 (*)1 (P)3 (PP-Und)1; (Ala)1 (GlcNAc)2 (Gro)2 (ManNAc)1 (Rib-ol)1 (*)1 (P)3 (PP-Und)1; (Ala)1 (Glc)1 (GlcNAc)1 (Gro)2 (ManNAc)1 (*)1 (P)2 (PP-Und)1; beta-Glc-DAG; Glc2-DAG; GroP-Glc2DAG; Polyglycerolphosphate lipoteichoic acid; (DAG)1 (Glc)2 (GlcNAc)1 (Gro)2 (*)1 (P)2; (Ala)1 (DAG)1 (Glc)2 (GlcNAc)1 (Gro)2 (*)1 (P)2; alpha-Glc-DAG; GalGlc-DAG; GroP-Gal-Glc-DAG; Polyglycerolphosphate lipoteichoic acid; Und-P-Gal; (DAG)1 (Gal)2 (Glc)1 (Gro)2 (*)1 (P)2; (Ala)1 (DAG)1 (Gal)2 (Glc)1 (Gro)2 (*)1 (P)2; UDP-AATGal; (FucNAc4N)1 (PP-Und)1; (FucNAc4N)1 (Glc)1 (PP-Und)1; (FucNAc4N)1 (Glc)1 (Rib-ol)1 (P)1 (PP-Und)1; (FucNAc4N)1 (GalNAc)1 (Glc)1 (Rib-ol)1 (P)1 (PP-Und)1; (FucNAc4N)1 (GalNAc)2 (Glc)1 (Rib-ol)1 (P)1 (PP-Und)1; (Cho)1 (FucNAc4N)1 (GalNAc)2 (Glc)1 (Rib-ol)1 (P)2 (PP-Und)1; (Cho)2 (FucNAc4N)1 (GalNAc)2 (Glc)1 (Rib-ol)1 (P)3 (PP-Und)1; (Cho)4 (FucNAc4N)2 (GalNAc)4 (Glc)2 (Rib-ol)2 (*)1 (P)6 (PP-Und)1; (Cho)4 (DAG)1 (FucNAc4N)2 (GalNAc)4 (Glc)3 (Rib-ol)2 (*)1 (P)6

## Related pathways
  Glycerolipid metabolism; Terpenoid backbone biosynthesis
